MapMan bin: Lipid metabolism > fatty acid synthesis > mitochondrial Type II fatty acid synthase (mtFAS) system > malonyl-CoA synthetase (mtMCS)
Species: Chondrus crispus
Database: MapMan bin assignment (Mercator4 X4, Ensembl Plants 39)
Identifier: 5.1.6.3
Parent bin: Lipid metabolism > fatty acid synthesis > mitochondrial Type II fatty acid synthase (mtFAS) system

Genes assigned to this bin (1):
- CHC_T00008472001 (acid-thiol ligase)
